One subsystem of AGORA2 Bacteroides uniformis ERR2221138, a genome-scale metabolic model of Bacteroides uniformis ERR2221138, version 2.01: 21 reactions and 11 genes.

1. adenosylcobyric acid synthase (glutamine-hydrolysing), EC 6.3.5.10
   Adenosyl cobyrinate diamide + 4 ATP + 4 L-glutamine + 4 H2O => adenosyl-cobyric acid + 4 ADP + 4 L-glutamate + 4 H+ + 4 phosphate  (cytosol)
   Genes: ERR2221138.contigs.RAST.CDS.2843

2. adenosylcobinamide-phosphate synthase, EC 6.3.1.10
   adenosyl-cobyric acid + 1-Aminopropan-2-ol + ATP => Adenosyl cobinamide + ADP + H+ + phosphate  (cytosol)
   Genes: ERR2221138.contigs.RAST.CDS.2845

3. Adenosyl cobinamide kinase, EC 2.7.1.156
   Adenosyl cobinamide + ATP => Adenosyl cobinamide phosphate + ADP + H+  (cytosol)
   Genes: ERR2221138.contigs.RAST.CDS.2851

4. Adenosyl cobinamide phosphate guanyltransferase, EC 2.7.1.156
   Adenosyl cobinamide phosphate + GTP + H+ => Adenosine-GDP-cobinamide + Diphosphate  (cytosol)
   Genes: ERR2221138.contigs.RAST.CDS.2851

5. Adenosylcobalamin 5-phosphate synthase, EC 3.1.3.73
   Adenosine-GDP-cobinamide + N1-(alpha-D-ribosyl)-5,6-dimethylbenzimidazole => Adenosylcobalamin + GMP + H+  (cytosol)
   Genes: ERR2221138.contigs.RAST.CDS.2849

6. Adenosyl cobinamide kinase (GTP), EC 2.7.1.156
   Adenosyl cobinamide + GTP => Adenosyl cobinamide phosphate + GDP + H+  (cytosol)
   Genes: ERR2221138.contigs.RAST.CDS.2851

7. Cobinamide adenyltransferase, EC 2.5.1.17
   ATP + Cobinamide + H+ <=> Adenosyl cobinamide + triphosphate(5-)  (cytosol)

8. adenosylcobinamide-phosphate synthase, EC 6.3.1.10
   adenosyl-cobyric acid + D-1-Aminopropan-2-ol O-phosphate + ATP => Adenosyl cobinamide phosphate + ADP + H+ + phosphate  (cytosol)
   Genes: ERR2221138.contigs.RAST.CDS.2845

9. precorrin-8X methylmutase, EC 5.4.1.2
   cobalt-precorrin 8 <=> Cobyrinate  (cytosol)
   Genes: ERR2221138.contigs.RAST.CDS.2810

10. Oxygen Independent coproporphyrinogen-III oxidase, EC 1.3.99.22
   2 S-Adenosyl-L-methionine + Coproporphyrinogen III => 2 CO2 + 2 5-Deoxyadenosine + 2 L-methionine + Protoporphyrinogen IX  (cytosol)

11. precorrin-3B C17-methyltransferase, EC 2.1.1.131
   S-Adenosyl-L-methionine + Precorrin 3B => S-Adenosyl-L-homocysteine + 3 H+ + Precorrin 4  (cytosol)
   Genes: ERR2221138.contigs.RAST.CDS.2810

12. precorrin-4 C11-methyltransferase, EC 2.1.1.133
   S-Adenosyl-L-methionine + Precorrin 4 => S-Adenosyl-L-homocysteine + H+ + Precorrin 5  (cytosol)
   Genes: ERR2221138.contigs.RAST.CDS.2808

13. precorrin-2 C20-methyltransferase, EC 2.1.1.130
   S-Adenosyl-L-methionine + dihydrosirohydrochlorin => S-Adenosyl-L-homocysteine + H+ + Precorrin 3 A  (cytosol)
   Genes: ERR2221138.contigs.RAST.CDS.2797

14. precorrin-8X methylmutase, EC 5.4.1.2
   H+ + Precorrin 8 => Hydrogenobyrinate  (cytosol)
   Genes: ERR2221138.contigs.RAST.CDS.2810

15. alpha-ribazole 5-phosphate phosphatase, EC 3.1.3.-
   N1-(5-Phospho-alpha-D-ribosyl)-5,6-dimethylbenzimidazole + H2O => phosphate + N1-(alpha-D-ribosyl)-5,6-dimethylbenzimidazole  (cytosol)
   Genes: ERR2221138.contigs.RAST.CDS.2848

16. sirohydrochlorin cobaltochelatase, irreversible, EC 4.99.1.3
   Co2+ + sirohydrochlorin => cobalt-precorrin 2 + H+  (cytosol)
   Genes: ERR2221138.contigs.RAST.CDS.2812 or ERR2221138.contigs.RAST.CDS.2819

17. precorrin-2 C20-methyltransferase, EC 2.1.1.130
   S-Adenosyl-L-methionine + cobalt-precorrin 2 => S-Adenosyl-L-homocysteine + cobalt-precorrin 3 + H+  (cytosol)
   Genes: ERR2221138.contigs.RAST.CDS.2797

18. precorrin-3B C17-methyltransferase, EC 2.1.1.131
   S-Adenosyl-L-methionine + cobalt-precorrin 3 => S-Adenosyl-L-homocysteine + cobalt-precorrin 4  (cytosol)
   Genes: ERR2221138.contigs.RAST.CDS.2810

19. precorrin-4 C11-methyltransferase, EC 2.1.1.133
   S-Adenosyl-L-methionine + cobalt-precorrin 4 => S-Adenosyl-L-homocysteine + cobalt-precorrin 5 + H+  (cytosol)
   Genes: ERR2221138.contigs.RAST.CDS.2808

20. sirohydrochlorin ferrochelatase, EC 2.1.1.107, 1.3.1.76, 4.99.1.4
   Fe2+ + sirohydrochlorin => 3 H+ + Siroheme  (cytosol)
   Genes: ERR2221138.contigs.RAST.CDS.2819

21. threonine-phosphate decarboxylase, EC 4.1.1.81
   H+ + L-Threonine O-3-phosphate => D-1-Aminopropan-2-ol O-phosphate + CO2  (cytosol)
   Genes: ERR2221138.contigs.RAST.CDS.2844

Subsystem: Vitamin B12 metabolism